# Ribosome - Rhodococcus triatomae
KEGG pathway rtm03010
Organism: Rhodococcus triatomae (Prokaryotes > Bacteria > Actinomycetota > Rhodococcus)
Projected from a reference pathway through KEGG orthologs, so not all of it need apply to this organism.
Class: Genetic Information Processing > Translation

[Genes]
  G4H71_02460: 16S ribosomal RNA [K01977]
  G4H71_08040: 16S ribosomal RNA [K01977]
  G4H71_22325: 16S ribosomal RNA [K01977]
  G4H71_02455: 23S ribosomal RNA [K01980]
  G4H71_08035: 23S ribosomal RNA [K01980]
  G4H71_22320: 23S ribosomal RNA [K01980]
  rrf (G4H71_02450): 5S ribosomal RNA [K01985]
  rrf (G4H71_08030): 5S ribosomal RNA [K01985]
  rrf (G4H71_22315): 5S ribosomal RNA [K01985]
  rpsA (G4H71_00290): 30S ribosomal protein S1 [K02945]
  rpsB (G4H71_19195): 30S ribosomal protein S2 [K02967]
  rpsC (G4H71_16705): 30S ribosomal protein S3 [K02982]
  rpsD (G4H71_16845): 30S ribosomal protein S4 [K02986]
  rpsE (G4H71_16760): 30S ribosomal protein S5 [K02988]
  rpsF (G4H71_11020): 30S ribosomal protein S6 [K02990]
  rpsG (G4H71_16185): 30S ribosomal protein S7 [K02992]
  rpsH (G4H71_16745): 30S ribosomal protein S8 [K02994]
  rpsI (G4H71_16930): 30S ribosomal protein S9 [K02996]
  rpsJ (G4H71_16670): 30S ribosomal protein S10 [K02946]
  rpsK (G4H71_16840): 30S ribosomal protein S11 [K02948]
  G4H71_16180: 30S ribosomal protein S12 [K02950]
  rpsM (G4H71_16835): 30S ribosomal protein S13 [K02952]
  rpsN (G4H71_05285): 30S ribosomal protein S14 [K02954]
  G4H71_16740: type Z 30S ribosomal protein S14 [K02954]
  rpsO (G4H71_19475): 30S ribosomal protein S15 [K02956]
  rpsP (G4H71_19045): 30S ribosomal protein S16 [K02959]
  rpsQ (G4H71_16720): 30S ribosomal protein S17 [K02961]
  rpsR (G4H71_05290): 30S ribosomal protein S18 [K02963]
  rpsR (G4H71_11030): 30S ribosomal protein S18 [K02963]
  rpsS (G4H71_16695): 30S ribosomal protein S19 [K02965]
  rpsT (G4H71_01720): 30S ribosomal protein S20 [K02968]
  rplA (G4H71_16000): 50S ribosomal protein L1 [K02863]
  rplB (G4H71_16690): 50S ribosomal protein L2 [K02886]
  G4H71_16675: 50S ribosomal protein L3 [K02906]
  rplD (G4H71_16680): 50S ribosomal protein L4 [K02926]
  rplE (G4H71_16735): 50S ribosomal protein L5 [K02931]
  rplF (G4H71_16750): 50S ribosomal protein L6 [K02933]
  rplI (G4H71_11035): 50S ribosomal protein L9 [K02939]
  rplJ (G4H71_16005): 50S ribosomal protein L10 [K02864]
  rplK (G4H71_15995): 50S ribosomal protein L11 [K02867]
  rplL (G4H71_16010): 50S ribosomal protein L7/L12 [K02935]
  rplM (G4H71_16925): 50S ribosomal protein L13 [K02871]
  rplN (G4H71_16725): 50S ribosomal protein L14 [K02874]
  rplO (G4H71_16770): 50S ribosomal protein L15 [K02876]
  rplP (G4H71_16710): 50S ribosomal protein L16 [K02878]
  rplQ (G4H71_16855): 50S ribosomal protein L17 [K02879]
  rplR (G4H71_16755): 50S ribosomal protein L18 [K02881]
  rplS (G4H71_19085): 50S ribosomal protein L19 [K02884]
  rplT (G4H71_00195): 50S ribosomal protein L20 [K02887]
  rplU (G4H71_01850): 50S ribosomal protein L21 [K02888]
  rplV (G4H71_16700): 50S ribosomal protein L22 [K02890]
  rplW (G4H71_16685): 50S ribosomal protein L23 [K02892]
  rplX (G4H71_16730): 50S ribosomal protein L24 [K02895]
  G4H71_04825: 50S ribosomal protein L25/general stress protein Ctc [K02897]
  rpmA (G4H71_01845): 50S ribosomal protein L27 [K02899]
  rpmB (G4H71_05275): 50S ribosomal protein L28 [K02902]
  rpmB (G4H71_18880): 50S ribosomal protein L28 [K02902]
  G4H71_16715: 50S ribosomal protein L29 [K02904]
  rpmD (G4H71_16765): 50S ribosomal protein L30 [K02907]
  rpmE (G4H71_02545): 50S ribosomal protein L31 [K02909]
  G4H71_05265: type
  rpmF (G4H71_05260): 50S ribosomal protein L32 [K02911]
  rpmF (G4H71_18920): 50S ribosomal protein L32 [K02911]
  rpmG (G4H71_05280): 50S ribosomal protein L33 [K02913]
  rpmG (G4H71_15965): 50S ribosomal protein L33 [K02913]
  rpmH (G4H71_10090): 50S ribosomal protein L34 [K02914]
  rpmI (G4H71_00200): 50S ribosomal protein L35 [K02916]
  rpmJ (G4H71_00170): 50S ribosomal protein L36 [K02919]
  rpmJ (G4H71_16830): 50S ribosomal protein L36 [K02919]
